N-acetylneuraminate degradation in Faecalibacterium prausnitzii

Class: Amino-sugar metabolism. Proteins placed by automatic annotation (unreviewed entries).

Sub-pathway: D-fructose 6-phosphate from N-acetylneuraminate
Step 3 of 5: N-acylglucosamine-6-phosphate 2-epimerase (EC 5.1.3.9). Genes: nanE (FPPS064S07_00255, A0A564T3G9)
  an N-acyl-D-glucosamine 6-phosphate = an N-acyl-D-mannosamine 6-phosphate [RHEA:23932]
Step 5 of 5: glucosamine-6-phosphate deaminase (EC 3.5.99.6). Genes: nagB (FPPS064S07_02487, A0A564SUL1)
  alpha-D-glucosamine 6-phosphate + H2O = beta-D-fructose 6-phosphate + NH4(+) [RHEA:12172]
